Organism: Mus musculus (translated from human by orthology)

Regulation collected from pathway and interaction resources:
Ctcf (Transcriptional repressor CTCF) induces transcription of [this gene product] [DoRothEA-A, ENCODE-proximal, ORegAnno, PAZAR, DoRothEA confidence A; PMID 22951020]
E2f4 (Transcription factor E2F4) regulates transcription of [this gene product] [HTRIdb; PMID 17531812]

Target: Prss35
Identifier: Q8C0F9
Protein name: Inactive serine protease 35